Glycolysis in Candidatus Protochlamydia amoebophila UWE25

Genome GCF_000011565.2 (Chlamydiota); 9 of 18 orthologous groups present.

- Pgi, Glucose-6-phosphate isomerase (COG0166; EC 5.3.1.9): PC_RS03760 (WP_044044896.1, 533 aa)
- PfkA, 6-phosphofructokinase, ATP- or PPi-dependent (COG0205; EC 2.7.1.11;EC 2.7.1.90): PC_RS04245 (WP_044045408.1, 545 aa)
- FbaB, Fructose bisphosphate aldolase, class IA (COG1830; EC 4.1.2.13): PC_RS04500 (WP_011175483.1, 351 aa)
- TpiA, Triosephosphate isomerase (COG0149; EC 5.3.1.1): PC_RS03855 (WP_011175351.1, 264 aa)
- GapA, Glyceraldehyde-3-phosphate dehydrogenase (COG0057; EC 1.2.1.12): PC_RS02125 (WP_011174985.1, 339 aa)
- Pgk, 3-phosphoglycerate kinase (COG0126; EC 2.7.2.3): PC_RS01160 (WP_044044689.1, 400 aa)
- GpmA, Phosphoglycerate mutase, BPG-dependent (COG0588; EC 5.4.2.11): PC_RS00790 (WP_011174711.1, 226 aa)
- Eno, Enolase (COG0148; EC 4.2.1.11): PC_RS00705 (WP_011174693.1, 434 aa)
- PykF, Pyruvate kinase (COG0469; EC 2.7.1.40): PC_RS07830 (WP_011176182.1, 598 aa)
Not found in this genome: Glk (COG0837), Hxk (COG5026), OxdD (COG2140), RbsK (COG0524), Pfk2 (COG4809), Fba (COG0191), Fba1 (COG3588), GpmI (COG0696), ApgM (COG3635)
